Pyridoxal phosphate biosynthesis in Nitrogeniibacter mangrovi M9-3-2

Genome GCF_010983895.1 (Betaproteobacteria); 4 of 8 orthologous groups present.

- PdxB, 4-phosphoerythronate dehydrogenase (COG1052; EC 1.1.1.290): G3580_RS15930 (WP_173767153.1, 316 aa)
- dxs, Deoxyxylulose-5-phosphate synthase (COG1154; EC 2.2.1.7): G3580_RS14240 (WP_173766574.1, 627 aa)
- pdxA, 4-hydroxy-L-threonine phosphate dehydrogenase PdxA (COG1995; EC 1.1.1.262): G3580_RS05545 (WP_173764318.1, 328 aa)
- pdxJ, Pyridoxine 5'-phosphate synthase PdxJ (COG0854; EC 2.6.99.2): G3580_RS09020 (WP_173764937.1, 251 aa)
Not found in this genome: pdxK (COG2240), pdxH (COG0259), SNZ1 (COG0214), SNZ2 (COG0311)
